Glycerophospholipid metabolism in Sulfuricella denitrificans skB26

Class: Membrane lipid metabolism. Proteins placed by automatic annotation (unreviewed entries).

Member: glycerol-3-phosphate dehydrogenase [NAD(P)(+)] (EC 1.1.1.94); glycerol-3-phosphate dehydrogenase (NAD(+)) (EC 1.1.1.8). Genes: gpsA (SCD_n02688, S6ADI2)
  sn-glycerol 3-phosphate + NAD(+) = dihydroxyacetone phosphate + NADH + H(+) [RHEA:11092]
  sn-glycerol 3-phosphate + NADP(+) = dihydroxyacetone phosphate + NADPH + H(+) [RHEA:11096]
